AGORA2 Selenomonas sputigena ATCC 35185: NAD metabolism
Organism: Selenomonas sputigena ATCC 35185
11 reactions and 8 genes.

1. NAD Kinase, EC 2.7.1.23
   ATP + NAD+ → ADP + H+ + NADP+  (cytosol)
   Genes: SELSPUOL_RS05195
   Rhea 18632; KEGG R00104; MetaNetX MNXR101882

2. NAD kinase (dTTP), EC 2.7.1.23
   dTTP + NAD+ → dTDP + H+ + NADP+  (cytosol)
   Genes: SELSPUOL_RS05195
   MetaNetX MNXR94325

3. Purine-Nucleoside Phosphorylase, EC 2.4.2.-, 2.4.2.1
   phosphate + N-Ribosylnicotinamide ⇌ H+ + Nicotinamide + alpha-D-Ribose 1-phosphate  (cytosol)
   Genes: SELSPUOL_RS07110
   KEGG R02294; MetaNetX MNXR103048

4. nicotinamidase, EC 3.5.1.19
   H2O + Nicotinamide → Nicotinate + Ammonium  (cytosol)
   Genes: SELSPUOL_RS11130
   MetaNetX MNXR83458

5. NAPRTase, EC 2.4.2.11
   H+ + Nicotinate + 5-Phospho-alpha-D-ribose 1-diphosphate → Nicotinate D-ribonucleotide + Diphosphate  (cytosol)
   Genes: SELSPUOL_RS11100
   MetaNetX MNXR101910

6. Nicotinate-Nucleotide Adenylyltransferase, EC 2.7.7.1, 2.7.7.18
   ATP + H+ + Nicotinate D-ribonucleotide → Deamino-NAD+ + Diphosphate  (cytosol)
   Genes: SELSPUOL_RS07775
   Rhea 22863; KEGG R03005; MetaNetX MNXR101978

7. NAD synthase (nh3), EC 6.3.1.5, 6.3.5.1
   ATP + Deamino-NAD+ + Ammonium → AMP + H+ + NAD+ + Diphosphate  (cytosol)
   Genes: SELSPUOL_RS05350
   Rhea 21191; KEGG R00189; MetaNetX MNXR101897

8. NAD Synthase (Glutamine-Hydrolysing), EC 6.3.5.1
   ATP + Deamino-NAD+ + L-glutamine + H2O → AMP + L-glutamate + H+ + NAD+ + Diphosphate  (cytosol)
   Genes: SELSPUOL_RS05350
   Rhea 24387; KEGG R00257; MetaNetX MNXR97678

9. Nicotinate-nucleotide dimethylbenzimidazole phosphoribosyltransferase, EC 2.4.2.21
   5,6-Dimethylbenzimidazole + Nicotinate D-ribonucleotide → N1-(5-Phospho-alpha-D-ribosyl)-5,6-dimethylbenzimidazole + H+ + Nicotinate  (cytosol)
   Genes: SELSPUOL_RS08635
   MetaNetX MNXR3837

10. nucleotide phosphatase, EC 2.4.2.1
   H+ + Nicotinate + alpha-D-Ribose 1-phosphate ⇌ Nicotinate D-ribonucleoside + phosphate  (cytosol)
   Genes: SELSPUOL_RS07110
   MetaNetX MNXR3856

11. Nicotinate D-Ribonucleotide Phosphohydrolase, EC 3.1.3.-, 3.1.3.5
   H2O + Nicotinate D-ribonucleotide → Nicotinate D-ribonucleoside + phosphate  (cytosol)
   Genes: SELSPUOL_RS07390
   Rhea 30938; KEGG R03346; MetaNetX MNXR102027